Steroid biosynthesis in Pitta sordida

Class: Lipid metabolism. Proteins placed by automatic annotation (unreviewed entries).

Other members. Genes: Cyp17a1 (PITSOR_R07666, A0A851FPY9)
